Organism: Cyprinodon variegatus. Proteins placed by automatic annotation (unreviewed entries).

Sub-pathway: D-ribose 5-phosphate from beta-D-ribopyranose
Step 2 of 2: ribokinase (EC 2.7.1.15). Genes: RBKS (A0A3Q2CBX7)
  D-ribose + ATP = D-ribose 5-phosphate + ADP + H(+) [RHEA:13697]

Pathway: D-ribose degradation (carbohydrate metabolism) in Cyprinodon variegatus.
